Teichoic acid biosynthesis in Ureibacillus sinduriensis BLB-1 = JCM 15800

Class: Cell wall biogenesis. Proteins placed by automatic annotation (unreviewed entries).

Member: N-acetylglucosaminyldiphosphoundecaprenol N-acetyl-beta-D-mannosaminyltransferase (EC 2.4.1.187). Genes: CD33_09185 (A0A0A3HTT5)
  UDP-N-acetyl-alpha-D-mannosamine + N-acetyl-alpha-D-glucosaminyl-di-trans,octa-cis-undecaprenyl diphosphate = N-acetyl-beta-D-mannosaminyl-(1->4)-N-acetyl-alpha-D-glucosaminyl di-trans,octa-cis-undecaprenyl diphosphate + UDP + H(+) [RHEA:16053]
